Pathway: Xylene degradation - Serpentinimonas raichei
KEGG pathway cbaa00622
Organism: Serpentinimonas raichei (Prokaryotes > Bacteria > Betaproteobacteria > Serpentinimonas)
The steps and any description are KEGG's general ones. This genome's genes are matched to them by orthology.
Class: Metabolism > Xenobiotics biodegradation and metabolism

Reactions:
  p-Tolualdehyde => Toluate. p-Tolualdehyde + NADP+ + H2O <=> Toluate + NADPH + H+ (R05289, EC 1.2.1.28). Catalysed by benzaldehyde dehydrogenase (NAD): SRAA_2263.
  2-Methylbenzaldehyde => o-Toluate. 2-Methylbenzaldehyde + NADP+ + H2O <=> o-Toluate + NADPH + H+ (R05663, EC 1.2.1.28). Catalysed by benzaldehyde dehydrogenase (NAD): SRAA_2263.
  3-Methylbenzaldehyde => m-Methylbenzoate. 3-Methylbenzaldehyde + NADP+ + H2O <=> m-Methylbenzoate + NADPH + H+ (R05664, EC 1.2.1.28). Catalysed by benzaldehyde dehydrogenase (NAD): SRAA_2263.
